A KEGG organism pathway
Organism: Pedobacter paludisoli MW01-1-1 (Prokaryotes > Bacteria > Bacteroidota > Sphingobacteriales)
Genes are placed on KEGG's reference pathway by orthology. The organism may not use every step.
Only part of this genome's gene assignments is listed here.

[Reactions]
  L-Threonine => 2-Oxobutanoate. L-Threonine <=> 2-Oxobutanoate + Ammonia (R00996, EC 4.3.1.19). Catalysed by threonine dehydratase: ilvA (ACJVDK_17805).

The pathway described above: Valine, leucine and isoleucine biosynthesis - Pedobacter paludisoli MW01-1-1
KEGG pathway pedm00290
Class: Metabolism > Amino acid metabolism

[Modules complete in this genome]
  Isoleucine biosynthesis, threonine => 2-oxobutanoate => isoleucine (M00570)
